Hexose metabolism in Rodentibacter genomosp. 1

Class: Carbohydrate metabolism. Proteins placed by automatic annotation (unreviewed entries).

Member: aldose 1-epimerase (EC 5.1.3.3). Genes: BKK54_08650 (A0A1V3J2Z8)
  alpha-D-glucose = beta-D-glucose [RHEA:10264]
